Central Metabolism in Brevundimonas aveniformis DSM 17977
Subsystem of EMBL GEMs Brevundimonas aveniformis DSM 17977, a genome-scale metabolic model of Brevundimonas aveniformis DSM 17977. It holds 4 reactions and 4 genes.
The model file names no subsystems; reactions are grouped by the subsystem or pathway that their identifiers have in BiGG, VMH, KEGG or MetaCyc, so a group may be only a fragment of its pathway.

1. Isobutyryl-CoA mutase (IBTMr), EC 5.4.99.13
   Butanoyl-CoA <-> Isobutyryl-CoA  (cytosol)

2. Inositol 2-dehydrogenase (INS2D), EC 1.1.1.18
   Myo-Inositol + NAD+ -> H+ + NADH + 2-Inosose  (cytosol)
   Genes: WP_029086399.1

3. 3-oxoacid CoA-transferase (Succinyl-CoA: acetoacetate) (OCOAT1), EC 2.8.3.5
   Acetoacetate + Succinyl-CoA -> Acetoacetyl-CoA + Succinate  (cytosol)
   Genes: WP_029087094.1 or (WP_029087093.1 and WP_029087094.1)

4. Pyruvate,phosphate dikinase. (PPDK), EC 2.7.9.1
   ATP + Phosphate + Pyruvate -> AMP + H+ + Phosphoenolpyruvate + Diphosphate  (cytosol)
   Genes: WP_029087564.1

Genes: WP_029086399.1, WP_029087094.1, WP_029087093.1, WP_029087564.1